Organism: Arabidopsis thaliana
Source: MapMan bin assignment (PLAZA 5.0)

Group-II intron (15):
- AT3G46870 (Pentatricopeptide repeat (PPR) superfamily protein)
- ATCG00040
- BSM (Mitochondrial transcription termination factor family protein)
- AT3G42630 (Pentatricopeptide repeat (PPR) superfamily protein)
- AT1G09900 (Pentatricopeptide repeat (PPR-like) superfamily protein)
- CAF2 (RNA-binding CRS1 / YhbY (CRM) domain-containing protein)
- EMB25 (DEAD/DEAH box helicase)
- WTF1 (Ubiquitin carboxyl-terminal hydrolase family protein)
- AT4G37510 (Ribonuclease III family protein)
- emb1138 (DEAD box RNA helicase (RH3))
- AT5G16140 (Peptidyl-tRNA hydrolase family protein)
- CAF1 (RNA-binding CRS1 / YhbY (CRM) domain-containing protein)
- AT5G38290 (Peptidyl-tRNA hydrolase family protein)
- CRS1 (maize chloroplast splicing factor-like protein)
- AT1G18440 (Peptidyl-tRNA hydrolase family protein)

Factor (1):
- CFM2 (CRM family member 2)

Factor (2):
CFM3B CFM3A

Factor (1):
- OTP51 (endonuclease)

Factor (1):
OTP70

Factor (1):
- AT1G70200 (RNA-binding (RRM/RBD/RNP motifs) family protein)

MapMan bin: RNA processing > organelle machinery > pre-mRNA splicing > plastidial RNA splicing
Identifier: 16.11.4.1
Parent bin: RNA processing > organelle machinery > pre-mRNA splicing
Child terms with annotated genes: RNA processing > organelle machinery > pre-mRNA splicing > plastidial RNA splicing > group-II intron splicing (15); RNA processing > organelle machinery > pre-mRNA splicing > plastidial RNA splicing > splicing factor (CFM2) (1); RNA processing > organelle machinery > pre-mRNA splicing > plastidial RNA splicing > splicing factor (CFM3) (2); RNA processing > organelle machinery > pre-mRNA splicing > plastidial RNA splicing > splicing factor (OTP51) (1); RNA processing > organelle machinery > pre-mRNA splicing > plastidial RNA splicing > splicing factor (OTP70) (1); RNA processing > organelle machinery > pre-mRNA splicing > plastidial RNA splicing > splicing factor (HPE1) (1)
